Citrate cycle (TCA cycle) in Accumulibacter phosphatis (strain UW-1)
Subsystem of Path2Models BMID000000140997, a genome-scale metabolic model of Accumulibacter phosphatis (strain UW-1). It holds 26 reactions and 57 genes.
The model assigns no subsystems; reactions are grouped by the KEGG pathway of their KEGG reaction, so a group may be only a fragment of its pathway. Arrows are two-way because the pipeline did not curate directions.

1. oxalosuccinate carboxy-lyase (2-oxoglutarate-forming) (MNXR5404_i), EC 1.1.1.41, 1.1.1.42, 4.1.1.-
   H(+) + oxalatosuccinate(3-) <-> CO(2) + 2-oxoglutarate  (intracellular)
   Genes: CAP2UW1_0663 or MetaCyc_GHXL_669_MONOMER

2. 2-oxoglutarate:ferredoxin oxidoreductase (decarboxylating) (MNXR3972_i), EC 1.2.7.3
   2 H(+) + CO(2) + 2 reduced ferredoxin + succinyl-CoA(5-) <-> CoA + 2 oxidized ferredoxin + 2-oxoglutarate  (intracellular)
   Genes: CAP2UW1_2583 or CAP2UW1_2584 or CAP2UW1_1840 or CAP2UW1_2388 or CAP2UW1_2389 or CAP2UW1_2390 or CAP2UW1_4249

3. R00621 (MNXR59171_i), EC 1.2.4.2
   2 H(+) + 2-oxoglutarate + Thiamine diphosphate <-> CO(2) + 3-Carboxy-1-hydroxypropyl-ThPP  (intracellular)
   Genes: CAP2UW1_2388 or CAP2UW1_1840 or CAP2UW1_2389 or CAP2UW1_2390 or CAP2UW1_2583 or CAP2UW1_2584 or CAP2UW1_4249

4. R03316 (MNXR59473_i), EC 1.2.4.2
   [Dihydrolipoyllysine-residue succinyltransferase] S-succinyldihydrolipoyllysine + Thiamine diphosphate <-> 3-Carboxy-1-hydroxypropyl-ThPP + Enzyme N6-(lipoyl)lysine  (intracellular)
   Genes: CAP2UW1_2388 or CAP2UW1_1840 or CAP2UW1_2389 or CAP2UW1_2390 or CAP2UW1_2583 or CAP2UW1_2584 or CAP2UW1_4249

5. R03270 (MNXR59470_i), EC 1.2.4.1
   H(+) + [Dihydrolipoyllysine-residue acetyltransferase] S-acetyldihydrolipoyllysine + Thiamine diphosphate <-> 2-Hydroxyethyl-ThPP + Enzyme N6-(lipoyl)lysine  (intracellular)
   Genes: CAP2UW1_1838 or CAP2UW1_1839 or CAP2UW1_1840 or CAP2UW1_2390 or CAP2UW1_4249 or CAP2UW1_2510 or CAP2UW1_2511 or CAP2UW1_2512

6. pyruvate:thiamin diphosphate acetaldehydetransferase (decarboxylating) (MNXR59103_i), EC 1.2.4.1, 2.2.1.6, 4.1.1.1
   H(+) + H(+) + pyruvate + Thiamine diphosphate <-> CO(2) + 2-Hydroxyethyl-ThPP  (intracellular)
   Genes: CAP2UW1_1838 or CAP2UW1_0275 or CAP2UW1_0276 or CAP2UW1_4119 or CAP2UW1_4120 or CAP2UW1_1839 or CAP2UW1_1840 or CAP2UW1_2390 or CAP2UW1_4249 or CAP2UW1_2510 or CAP2UW1_2511 or CAP2UW1_2512 or MetaCyc_GHXL_1846_MONOMER

7. GTP:oxaloacetate carboxy-lyase (adding GTP;phosphoenolpyruvate-forming) (MNXR55831_i), EC 4.1.1.32
   H(+) + oxaloacetate + GTP <-> CO(2) + GDP(2-) + phosphoenolpyruvate  (intracellular)
   Genes: CAP2UW1_0771 or CAP2UW1_1298 or CAP2UW1_1517 or MetaCyc_GHXL_780_MONOMER or MetaCyc_GHXL_1307_MONOMER

8. ITP:oxaloacetate carboxy-lyase (adding ITP; phosphoenolpyruvate-forming) (MNXR57656_i), EC 4.1.1.32, 4.1.1.49
   H(+) + CO(2) + phosphoenolpyruvate + IDP <-> ITP(3-) + oxaloacetate  (intracellular)
   Genes: CAP2UW1_0771 or CAP2UW1_1298 or CAP2UW1_1517

9. Succinate:CoA ligase (IDP-forming) (MNXR59181_i), EC 6.2.1.4
   H(+) + phosphate + IDP + succinyl-CoA(5-) <-> CoA + succinate(2-) + ITP(3-)  (intracellular)
   Genes: CAP2UW1_0656 or CAP2UW1_0657 or CAP2UW1_2505 or CAP2UW1_2506

10. Succinate:CoA ligase (ADP-forming) (MNXR4958_i), EC 6.2.1.4, 6.2.1.5
   ADP + phosphate + succinyl-CoA(5-) <-> CoA + succinate(2-) + ATP  (intracellular)
   Genes: CAP2UW1_0656 or CAP2UW1_0657 or CAP2UW1_2505 or CAP2UW1_2506

11. Succinate:CoA ligase (GDP-forming) (MNXR55927_i), EC 6.2.1.4
   H(+) + CoA + succinate(2-) + GTP <-> GDP(2-) + phosphate + succinyl-CoA(5-)  (intracellular)
   Genes: CAP2UW1_0656 or CAP2UW1_0657

12. succinyl-CoA:enzyme N6-(dihydrolipoyl)lysine S-succinyltransferase (MNXR15076_i), EC 2.3.1.61
   dihydrolipoylprotein + succinyl-CoA(5-) <-> CoA + [Dihydrolipoyllysine-residue succinyltransferase] S-succinyldihydrolipoyllysine  (intracellular)
   Genes: CAP2UW1_2389 or CAP2UW1_1840 or CAP2UW1_2388 or CAP2UW1_2390 or CAP2UW1_2583 or CAP2UW1_2584 or CAP2UW1_4249

13. Succinate:ubiquinone oxidoreductase (MNXR35686_i), EC 1.3.5.1
   succinate(2-) + Ubiquinone <-> Ubiquinol + fumarate(2-)  (intracellular)
   Genes: CAP2UW1_0923 or CAP2UW1_0924 or CAP2UW1_0925 or CAP2UW1_0926 or CAP2UW1_2382 or CAP2UW1_2383 or CAP2UW1_2384 or CAP2UW1_2385

14. (S)-malate hydro-lyase (fumarate-forming) (MNXR2338_i), EC 4.2.1.2
   H2O + fumarate(2-) <-> (S)-malate  (intracellular)
   Genes: CAP2UW1_3757 or MetaCyc_GHXL_3043_MONOMER

15. (S)-malate:NAD+ oxidoreductase (MNXR3464_i), EC 1.1.1.299, 1.1.1.37, 1.1.1.38
   H(+) + NADH(2-) + oxaloacetate <-> NAD(+) + (S)-malate  (intracellular)
   Genes: CAP2UW1_1299 or CAP2UW1_2380 or MetaCyc_GHXL_1308_MONOMER or MetaCyc_GHXL_1716_MONOMER or MetaCyc_GHXL_1945_MONOMER or MetaCyc_GHXL_2404_MONOMER

16. enzyme N6-(dihydrolipoyl)lysine:NAD+ oxidoreductase (MNXR60456_i), EC 1.8.1.4
   H(+) + NADH(2-) + Enzyme N6-(lipoyl)lysine <-> dihydrolipoylprotein + NAD(+)  (intracellular)
   Genes: CAP2UW1_1840 or CAP2UW1_2390 or CAP2UW1_4249 or CAP2UW1_2388 or CAP2UW1_2389 or CAP2UW1_2583 or CAP2UW1_2584 or CAP2UW1_1243 or CAP2UW1_1838 or CAP2UW1_1839 or CAP2UW1_2510 or CAP2UW1_2511 or CAP2UW1_2512

17. acetyl-CoA:enzyme N6-(dihydrolipoyl)lysine S-acetyltransferase (MNXR15075_i), EC 2.3.1.12
   dihydrolipoylprotein + acetyl-CoA(4-) <-> CoA + [Dihydrolipoyllysine-residue acetyltransferase] S-acetyldihydrolipoyllysine  (intracellular)
   Genes: CAP2UW1_1839 or CAP2UW1_1838 or CAP2UW1_1840 or CAP2UW1_2390 or CAP2UW1_4249 or CAP2UW1_2510 or CAP2UW1_2511 or CAP2UW1_2512

18. Isocitrate:NAD+ oxidoreductase (decarboxylating) (MNXR31728_i), EC 1.1.1.286, 1.1.1.41
   NAD(+) + isocitrate(3-) <-> NADH(2-) + CO(2) + 2-oxoglutarate  (intracellular)
   Genes: CAP2UW1_0663

19. pyruvate:ferredoxin 2-oxidoreductase (CoA-acetylating) (MNXR56605_i), EC 1.2.7.-, 1.2.7.1
   H(+) + CO(2) + reduced ferredoxin + acetyl-CoA(4-) <-> CoA + oxidized ferredoxin + pyruvate  (intracellular)
   Genes: CAP2UW1_2510 or CAP2UW1_2511 or CAP2UW1_2512 or CAP2UW1_1838 or CAP2UW1_1839 or CAP2UW1_1840 or CAP2UW1_2390 or CAP2UW1_4249 or MetaCyc_GHXL_2536_MONOMER

20. Pyruvate:carbon-dioxide ligase (ADP-forming) (MNXR4112_i), EC 6.4.1.1
   pyruvate + ATP + bicarbonate <-> H(+) + oxaloacetate + ADP + phosphate  (intracellular)
   Genes: CAP2UW1_3917

21. acetyl-CoA:oxaloacetate C-acetyltransferase (thioester-hydrolysing) (MNXR1298_i), EC 2.3.3.1, 2.3.3.3, 4.1.3.7
   H2O + acetyl-CoA(4-) + oxaloacetate <-> H(+) + CoA + citrate  (intracellular)
   Genes: CAP2UW1_2387 or CAP2UW1_3105 or CAP2UW1_2379 or MetaCyc_GHXL_2411_MONOMER or MetaCyc_GHXL_3133_MONOMER or MetaCyc_GHXL_3917_MONOMER

22. citrate hydro-lyase (cis-aconitate-forming) (MNXR443_i), EC 4.2.1.3, 4.2.1.4
   H2O + cis-aconitate(3-) <-> citrate  (intracellular)
   Genes: CAP2UW1_2356 or CAP2UW1_3037 or MetaCyc_GHXL_2380_MONOMER or MetaCyc_GHXL_3064_MONOMER

23. acetyl-CoA:oxaloacetate C-acetyltransferase [(pro-S)-carboxymethyl-forming, ADP-phosphorylating] (MNXR389_i), EC 2.3.3.8, 4.1.3.6
   CoA + citrate + ATP <-> acetyl-CoA(4-) + oxaloacetate + ADP + phosphate  (intracellular)
   Genes: CAP2UW1_2387 or CAP2UW1_3105 or CAP2UW1_2379

24. ATP:oxaloacetate carboxy-lyase (transphosphorylating;phosphoenolpyruvate-forming) (MNXR4383_i), EC 4.1.1.49
   CO(2) + ADP + phosphoenolpyruvate <-> ATP + oxaloacetate  (intracellular)
   Genes: CAP2UW1_0771 or CAP2UW1_1298 or CAP2UW1_1517

25. Isocitrate:NADP+ oxidoreductase (MNXR35657_i), EC 1.1.1.42
   H(+) + oxalatosuccinate(3-) + NADPH <-> NADP(+) + isocitrate(3-)  (intracellular)
   Genes: CAP2UW1_0663

26. isocitrate hydro-lyase (cis-aconitate-forming) (MNXR30609_i), EC 4.2.1.3
   H2O + cis-aconitate(3-) <-> isocitrate(3-)  (intracellular)
   Genes: CAP2UW1_2356 or CAP2UW1_3037

Genes: CAP2UW1_1838, CAP2UW1_0275, CAP2UW1_0276, CAP2UW1_4119, CAP2UW1_4120, CAP2UW1_1839, CAP2UW1_1840, CAP2UW1_2390, CAP2UW1_4249, CAP2UW1_2510, CAP2UW1_2511, CAP2UW1_2512, MetaCyc_GHXL_1846_MONOMER, CAP2UW1_2388, CAP2UW1_2389, CAP2UW1_2583, CAP2UW1_2584, CAP2UW1_1243, CAP2UW1_0771, CAP2UW1_1298, CAP2UW1_1517, MetaCyc_GHXL_780_MONOMER, MetaCyc_GHXL_1307_MONOMER, MetaCyc_GHXL_2536_MONOMER, CAP2UW1_0656, CAP2UW1_0657, CAP2UW1_2505, CAP2UW1_2506, CAP2UW1_0663, MetaCyc_GHXL_669_MONOMER, CAP2UW1_3757, MetaCyc_GHXL_3043_MONOMER, CAP2UW1_2356, CAP2UW1_3037, MetaCyc_GHXL_2380_MONOMER, MetaCyc_GHXL_3064_MONOMER, CAP2UW1_2387, CAP2UW1_3105, CAP2UW1_2379, MetaCyc_GHXL_2411_MONOMER, MetaCyc_GHXL_3133_MONOMER, MetaCyc_GHXL_3917_MONOMER, CAP2UW1_1299, CAP2UW1_2380, MetaCyc_GHXL_1308_MONOMER, MetaCyc_GHXL_1716_MONOMER, MetaCyc_GHXL_1945_MONOMER, MetaCyc_GHXL_2404_MONOMER, CAP2UW1_3917, CAP2UW1_0923, CAP2UW1_0924, CAP2UW1_0925, CAP2UW1_0926, CAP2UW1_2382, CAP2UW1_2383, CAP2UW1_2384, CAP2UW1_2385